UDP-alpha-D-glucuronate biosynthesis in Aramus guarauna

Class: Nucleotide-sugar biosynthesis. Proteins placed by automatic annotation (unreviewed entries).

Sub-pathway: UDP-alpha-D-glucuronate from UDP-alpha-D-glucose
Step 1 of 1: UDP-glucose 6-dehydrogenase (EC 1.1.1.22). Genes: Ugdh (ARAGUA_R06534, A0A7L1TR73)
  UDP-alpha-D-glucose + 2 NAD(+) + H2O = UDP-alpha-D-glucuronate + 2 NADH + 3 H(+) [RHEA:23596]
